Organism: Phyllostachys edulis
Source: MapMan bin assignment (PLAZA 5.0)

Genes assigned to this bin (1):
- PH02Gene10972

MapMan bin: RNA processing > RNA surveillance > exosome complex > EXO9 core complex > component CSL4
Identifier: 16.4.1.1.8
Parent bin: RNA processing > RNA surveillance > exosome complex > EXO9 core complex
